Glutathione metabolism - Devosia rhizoryzae
KEGG pathway drh00480
Organism: Devosia rhizoryzae (Prokaryotes > Bacteria > Alphaproteobacteria > Devosia)
Derived from the reference map by orthology, which does not show that the pathway is active here.
Class: Metabolism > Metabolism of other amino acids

[Glutathione biosynthesis, glutamate => glutathione (module M00118, complete in this genome)]
1. L-Glutamate => gamma-L-Glutamyl-L-cysteine. ATP + L-Glutamate + L-Cysteine <=> ADP + Orthophosphate + gamma-L-Glutamyl-L-cysteine (R00894, EC 6.3.2.2). Catalysed by glutamate---cysteine ligase: JI748_10280.
2. gamma-L-Glutamyl-L-cysteine => Glutathione. ATP + gamma-L-Glutamyl-L-cysteine + Glycine <=> ADP + Orthophosphate + Glutathione (R00497, EC 6.3.2.3). Catalysed by glutathione synthase: gshB (JI748_15225).

[Further reactions]
  5-Oxoproline => L-Glutamate. ATP + 5-Oxoproline + 2 H2O <=> ADP + Orthophosphate + L-Glutamate (R00251, EC 3.5.2.9). Catalysed by 5-oxoprolinase (ATP-hydrolysing) subunit A: JI748_06660.
  NADPH + Glutathione disulfide => NADP+ + Glutathione. 2 Glutathione + NADP+ <=> Glutathione disulfide + NADPH + H+ (R00115, EC 1.8.1.7). Catalysed by glutathione reductase (NADPH): gor (JI748_08780).
  Glutathione => Cys-Gly + L-Glutamate. Glutathione + H2O <=> Cys-Gly + L-Glutamate (R00494, EC 3.4.19.13). Catalysed by gamma-glutamyltranspeptidase / glutathione hydrolase: JI748_11200.
  Cys-Gly => Glycine + L-Cysteine. Cys-Gly + H2O <=> L-Cysteine + Glycine (R00899, EC 3.4.11.1, 3.4.11.2). Catalysed by leucyl aminopeptidase: JI748_12400; aminopeptidase N: pepN (JI748_08900).
  Glutathione + L-Amino acid => (5-L-Glutamyl)-L-amino acid + Cys-Gly. Glutathione + L-Amino acid <=> Cys-Gly + (5-L-Glutamyl)-L-amino acid (R01262, EC 2.3.2.2). Catalysed by gamma-glutamyltranspeptidase / glutathione hydrolase: JI748_11200.
  RX + Glutathione => R-S-Glutathione. RX + Glutathione <=> Halide + R-S-Glutathione (R03522, EC 2.5.1.18). Catalysed by glutathione S-transferase: JI748_01065, JI748_01690, JI748_02240, JI748_05695, JI748_14100.
  R-S-Glutathione => R-S-Cysteinylglycine + L-Glutamate. R-S-Glutathione + H2O <=> R-S-Cysteinylglycine + L-Glutamate (R03916, EC 2.3.2.2). Catalysed by gamma-glutamyltranspeptidase / glutathione hydrolase: JI748_11200.
  R-S-Cysteinylglycine => S-Substituted L-cysteine + Glycine. R-S-Cysteinylglycine + H2O <=> S-Substituted L-cysteine + Glycine (R04951, EC 3.4.11.1, 3.4.11.2). Catalysed by leucyl aminopeptidase: JI748_12400; aminopeptidase N: pepN.
  Glutathione <=> Cys-Gly + 5-Oxoproline (R11861, EC 4.3.2.7). Catalysed by glutathione-specific gamma-glutamylcyclotransferase: JI748_16890, JI748_16930.
  Glutathione => Glutathione disulfide. 2 Glutathione + ROOH <=> Glutathione disulfide + H2O + ROH (R12578, EC 1.11.1.27). Catalysed by glutaredoxin/glutathione-dependent peroxiredoxin: JI748_10150.
  NADP+ => NADPH. Isocitrate + NADP+ <=> 2-Oxoglutarate + CO2 + NADPH + H+ (R00267, EC 1.1.1.42). Catalysed by isocitrate dehydrogenase: JI748_04630.
  NADP+ => NADPH. 6-Phospho-D-gluconate + NADP+ <=> D-Ribulose 5-phosphate + CO2 + NADPH + H+ (R01528, EC 1.1.1.44). Catalysed by 6-phosphogluconate dehydrogenase: gndA (JI748_04925).
  NADP+ => NADPH. beta-D-Glucose 6-phosphate + NADP+ <=> D-Glucono-1,5-lactone 6-phosphate + NADPH + H+ (R02736, EC 1.1.1.363, 1.1.1.49). Catalysed by glucose-6-phosphate 1-dehydrogenase: zwf (JI748_10425).
  L-Ornithine => Putrescine. L-Ornithine <=> Putrescine + CO2 (R00670, EC 4.1.1.17). Catalysed by ornithine decarboxylase: JI748_05575.

[Modules complete in this genome]
  Glutathione biosynthesis, glutamate => glutathione (M00118)
